Predicted complex RIPK1-RTL10
Organism: Homo sapiens
Complex Portal accession: CPX-11009

Components:
1. RIPK1 (Receptor-interacting serine/threonine-protein kinase 1, UniProt Q13546)
2. RTL10 (Protein Bop, UniProt Q7L3V2)

hu.MAP: huMAP3_01627.1
Evidence: machine learning method evidence used in automatic assertion (ECO:0008004)